Chondroitin sulfate biosynthesis in Stomoxys calcitrans

Class: Glycan metabolism. Proteins placed by automatic annotation (unreviewed entries).

Member: protein xylosyltransferase (EC 2.4.2.26). Genes: 106093239 (A0A1I8NTG4)
  L-seryl-[protein] + UDP-alpha-D-xylose = 3-O-(beta-D-xylosyl)-L-seryl-[protein] + UDP + H(+) [RHEA:50192]
